Carbohydrate-active enzymes of one genome, by CAZy family (locus or protein name [GenBank protein]).
Glycoside Hydrolases (GH) in 14 proteins; GlycosylTransferases (GT) in 53 proteins; Carbohydrate Esterases (CE) in 4 proteins; Carbohydrate-Binding Modules (CBM) in 1 proteins

GH3
  MZ909_11490 [WJI23811.1]
GH10
  MZ909_02925 [WJI24652.1]
GH23
  MZ909_01260 [WJI24330.1]
GH38
  MZ909_00660 [WJI24218.1]
GH57
  MZ909_04790 [WJI25003.1]
  MZ909_10740 [WJI23672.1]
  MZ909_03385 [WJI24737.1]
GH77
  MZ909_12025 (MalQ) [WJI23911.1]
GH102
  MZ909_01425 [WJI24363.1]
GH104
  MZ909_09535 [WJI23457.1]
GH116
  MZ909_08740 [WJI23307.1]
GH176
  MZ909_07840 [WJI23137.1]
GHnc
  MZ909_05785 [WJI25192.1]
GT2
  MZ909_01525 [WJI24382.1]
  MZ909_02420 [WJI24556.1]
  MZ909_01495 [WJI24377.1]
  MZ909_07510 [WJI23075.1]
  MZ909_06100 [WJI25250.1]
  MZ909_08460 [WJI23254.1]
  MZ909_00175 [WJI24135.1]
  MZ909_01530 [WJI24383.1]
  MZ909_03085 [WJI24680.1]
  MZ909_11150 [WJI23748.1]
  MZ909_06740 [WJI22930.1]
  MZ909_04655 [WJI24977.1]
  MZ909_09510 [WJI23452.1]
  MZ909_00545 [WJI24196.1]
  MZ909_00180 [WJI24136.1]
  MZ909_07500 [WJI23073.1]
  MZ909_03175 [WJI24698.1]
GT4
  MZ909_03150 [WJI24693.1]
  MZ909_00460 [WJI24180.1]
  MZ909_09070 [WJI23369.1]
  MZ909_11070 (fragment) [WJI25413.1]
  MZ909_11515 [WJI23816.1]
  MZ909_03655 [WJI24790.1]
  MZ909_09090 [WJI23373.1]
  MZ909_05925 [WJI25218.1]
  MZ909_05920 [WJI25217.1]
  MZ909_12920 [WJI24080.1]
GT5
  MZ909_12310 (GlgA) [WJI23965.1]
GT9
  MZ909_04085 [WJI24875.1]
GT11
  MZ909_01535 [WJI24384.1]
GT19
  MZ909_00515 (LpxB) [WJI24190.1]
GT21
  MZ909_02750 [WJI24620.1]
GT26
  MZ909_03850 [WJI24829.1]
  MZ909_08860 [WJI23328.1]
GT28
  MZ909_07580 (MurG) [WJI23088.1]
GT35
  MZ909_05295 [WJI25097.1]
  MZ909_07790 (GlgP) [WJI23128.1]
  MZ909_02165 [WJI24505.1]
GT39
  MZ909_12595 [WJI24019.1]
GT41
  MZ909_00145 [WJI24130.1]
  MZ909_11085 [WJI23738.1]
GT51
  MZ909_07875 [WJI23144.1]
  MZ909_06300 [WJI25289.1]
GT119
  MZ909_01855 (RodA) [WJI24447.1]
  MZ909_05885 (RodA) [WJI25210.1]
  MZ909_03765 [WJI24812.1]
GT121
  MZ909_04430 [WJI24941.1]
GT122
  MZ909_09075 (fragment) [WJI23370.1]
GTnc
  MZ909_00715 (PseG) [WJI24227.1]
  MZ909_01540 [WJI24385.1]
  MZ909_09970 [WJI23536.1]
  MZ909_09085 [WJI23372.1]
  MZ909_00690 (PseG) [WJI24223.1]
CE4
  MZ909_04255 [WJI24908.1]
  MZ909_09560 [WJI23462.1]
CE9
  MZ909_05365 (NagA) [WJI25110.1]
CE11
  MZ909_07470 (LpxC) [WJI23067.1]
CBM48+GH13
  MZ909_12900 (GlgB) [WJI24077.1]

Together, these records describe Thermosynechococcus sp. B0.